Tetrahydrofolate interconversion in Naematelia encephala

Class: One-carbon metabolism. Proteins placed by automatic annotation (unreviewed entries).

Member: glycine hydroxymethyltransferase (EC 2.1.2.1). Genes: BCR39DRAFT_527694 (A0A1Y2B926)
  (6R)-5,10-methylene-5,6,7,8-tetrahydrofolate + glycine + H2O = (6S)-5,6,7,8-tetrahydrofolate + L-serine [RHEA:15481]
Other members. Genes: BCR39DRAFT_531259 (A0A1Y2B470), BCR39DRAFT_557472 (A0A1Y2BDK4)
